UDP-alpha-D-glucuronate biosynthesis in Actinobacillus succinogenes 130Z

Class: Nucleotide-sugar biosynthesis. Proteins placed by automatic annotation (unreviewed entries).

Sub-pathway: UDP-alpha-D-glucuronate from UDP-alpha-D-glucose
Step 1 of 1: UDP-glucose 6-dehydrogenase (EC 1.1.1.22). Genes: Asuc_0055 (A6VKD9)
  UDP-alpha-D-glucose + 2 NAD(+) + H2O = UDP-alpha-D-glucuronate + 2 NADH + 3 H(+) [RHEA:23596]
